Organism: Streptomyces tsukubensis NRRL18488. Proteins placed by automatic annotation (unreviewed entries).

Member: UDP-glucose 4-epimerase (EC 5.1.3.2). Genes: galE (STSU_021835, I2MZP4), galE (STSU_004385, I2N9J9)
  UDP-alpha-D-glucose = UDP-alpha-D-galactose [RHEA:22168]

Pathway: galactose metabolism (carbohydrate metabolism) in Streptomyces tsukubensis NRRL18488.
